MapMan bin: Protein homeostasis > autophagy > phagophore expansion > ATG8-binding cargo receptor activities > cargo receptor protein (NBR1)
Species: Daucus carota
Database: MapMan bin assignment (PLAZA 5.0)
Identifier: 19.3.3.1.2
Parent bin: Protein homeostasis > autophagy > phagophore expansion > ATG8-binding cargo receptor activities

Genes assigned to this bin (3):
- DCAR_016024
- DCAR_021588
- DCAR_026172
